One subsystem of AGORA2 Comamonas terrigena FDAARGOS 394 pRIID 98, a genome-scale metabolic model of Comamonas terrigena FDAARGOS 394 pRIID 98, version 2.01: 4 reactions and 3 genes.

1. Dimethylallyltranstransferase, EC 2.5.1.1
   Dimethylallyl diphosphate + Isopentenyl diphosphate → Geranyl diphosphate + Diphosphate  (cytosol)
   Genes: CRM82_RS08535 and CRM82_RS06560 and unknown genes
   Rhea 22411; KEGG R01658; MetaNetX MNXR97512

2. Geranyltranstransferase, EC 2.5.1.10
   Geranyl diphosphate + Isopentenyl diphosphate → Farnesyl diphosphate + Diphosphate  (cytosol)
   Genes: unknown gene and CRM82_RS06560 and CRM82_RS08535 and unknown gene
   Rhea 19364; KEGG R02003; MetaNetX MNXR99634

3. Farnesyltranstransferase, EC 2.5.1.29
   Farnesyl diphosphate + Isopentenyl diphosphate → 2-trans,6-trans,10-trans-geranylgeranyl diphosphate(3-) + Diphosphate  (cytosol)
   Genes: CRM82_RS06560
   MetaNetX MNXR55435

4. Farnesyltranstransferase (Trans, Trans, Cis-Geranylgeranyl Diphosphate-Generating), EC 2.5.1.-
   Farnesyl diphosphate + Isopentenyl diphosphate → Diphosphate + trans,trans,cis-Geranylgeranyl diphosphate  (cytosol)
   Genes: CRM82_RS09580
   MetaNetX MNXR99666

Subsystem: Cholesterol metabolism